MapMan bin: Protein biosynthesis > organelle machinery > mitochondrial ribosome > small ribosomal subunit proteome > component mtRPS15
Species: Quercus lobata
Database: MapMan bin assignment (PLAZA 5.0)
Identifier: 17.7.1.2.13
Parent bin: Protein biosynthesis > organelle machinery > mitochondrial ribosome > small ribosomal subunit proteome

Genes assigned to this bin (2):
- LOC115991620 (S15/NS1, RNA-binding protein)
- QL08p064442
